N(7)-methylguanine-tRNA biosynthesis in Rhodonellum psychrophilum GCM71 = DSM 17998

Class: tRNA modification. Proteins placed by automatic annotation (unreviewed entries).

Member: tRNA (guanine(46)-N(7))-methyltransferase (EC 2.1.1.33). Genes: trmB (P872_16440, U5C2X1)
  guanosine(46) in tRNA + S-adenosyl-L-methionine = N(7)-methylguanosine(46) in tRNA + S-adenosyl-L-homocysteine [RHEA:42708]
